# Amino acid metabolism > biosynthesis > pyruvate family > pyruvate-derived amino acids > dihydroxy-acid dehydratase

Organism: Olea europaea
Source: MapMan bin assignment (PLAZA 5.0)

Genes assigned to this bin (1):
- Oeu022336.1

Identifier: 4.1.3.2.3
Parent bin: Amino acid metabolism > biosynthesis > pyruvate family > pyruvate-derived amino acids
